EMBL GEMs Prosthecochloris aestuarii DSM 271: Glutamate metabolism
Organism: Prosthecochloris aestuarii DSM 271
4 reactions and 5 genes.
The model file names no subsystems; reactions are grouped by the subsystem or pathway that their identifiers have in BiGG, VMH, KEGG or MetaCyc, so a group may be only a fragment of its pathway.

1. Glutamine synthetase (GLNS), EC 6.3.1.2
   ATP + L-Glutamate + Ammonium => ADP + L-Glutamine + H+ + Phosphate  (cytosol)
   Genes: WP_012506074.1

2. Glutamate synthase (NADPH) (GLUSy), EC 1.4.1.13
   2-Oxoglutarate + L-Glutamine + H+ + NADPH => 2 L-Glutamate + NADP+  (cytosol)
   Genes: WP_012505012.1 and WP_012506625.1

3. Glutamate Decarboxylase (GLUDC), EC 4.1.1.15
   L-Glutamate + H+ => 4-Aminobutanoate + CO2  (cytosol)
   Genes: WP_012505289.1

4. Glutamate dehydrogenase (NADP) (GLUDy), EC 1.4.1.4
   L-Glutamate + H2O + NADP+ <=> 2-Oxoglutarate + H+ + NADPH + Ammonium  (cytosol)
   Genes: WP_012506010.1